Pyridoxal 5'-phosphate salvage in Actinomadura harenae

Class: Cofactor metabolism. Proteins placed by automatic annotation (unreviewed entries).

Sub-pathway: pyridoxal 5'-phosphate from pyridoxine 5'-phosphate
Step 1 of 1: pyridoxal 5'-phosphate synthase (EC 1.4.3.5). Genes: pdxH (EBO15_40280, A0A3M2LCE0)
  pyridoxine 5'-phosphate + O2 = pyridoxal 5'-phosphate + H2O2 [RHEA:15149]
  pyridoxamine 5'-phosphate + O2 + H2O = pyridoxal 5'-phosphate + H2O2 + NH4(+) [RHEA:15817]
